Chorismate biosynthesis in Pseudomonas caspiana

Class: Metabolic intermediate biosynthesis. Proteins placed by automatic annotation (unreviewed entries).

Sub-pathway: chorismate from D-erythrose 4-phosphate and phosphoenolpyruvate
Step 1 of 7: 3-deoxy-7-phosphoheptulonate synthase (EC 2.5.1.54). Genes: AUC60_00470 (A0A1Y3P708), AUC60_05425 (A0A1Y3P818)
  D-erythrose 4-phosphate + phosphoenolpyruvate + H2O = 7-phospho-2-dehydro-3-deoxy-D-arabino-heptonate + phosphate [RHEA:14717]
Step 2 of 7: 3-dehydroquinate synthase (EC 4.2.3.4). Genes: aroB (AUC60_18945, A0A1Y3NX84)
  7-phospho-2-dehydro-3-deoxy-D-arabino-heptonate = 3-dehydroquinate + phosphate [RHEA:21968]
Step 3 of 7: 3-dehydroquinate dehydratase (EC 4.2.1.10). Genes: aroQ (AUC60_16330, A0A1Y3NYK1)
  3-dehydroquinate = 3-dehydroshikimate + H2O [RHEA:21096]
Step 4 of 7: shikimate dehydrogenase (NADP(+)) (EC 1.1.1.25). Genes: aroE (AUC60_16075, A0A1Y3NZB7), aroE (AUC60_10040, A0A1Y3P2W0)
  shikimate + NADP(+) = 3-dehydroshikimate + NADPH + H(+) [RHEA:17737]
Step 5 of 7: shikimate kinase (EC 2.7.1.71). Genes: aroK (AUC60_18940, A0A1Y3P5Z7)
  shikimate + ATP = 3-phosphoshikimate + ADP + H(+) [RHEA:13121]
Step 6 of 7: 3-phosphoshikimate 1-carboxyvinyltransferase (EC 2.5.1.19). Genes: aroA (AUC60_18400, A0A1Y3NXV2), aroA (AUC60_11090, A0A1Y3P642)
  3-phosphoshikimate + phosphoenolpyruvate = 5-O-(1-carboxyvinyl)-3-phosphoshikimate + phosphate [RHEA:21256]
Step 7 of 7: chorismate synthase (EC 4.2.3.5). Genes: aroC (AUC60_11460, A0A1Y3P1I3)
  5-O-(1-carboxyvinyl)-3-phosphoshikimate = chorismate + phosphate [RHEA:21020]
